Pentose and glucuronate interconversion in Xenorhabdus eapokensis

Class: Carbohydrate metabolism. Proteins placed by automatic annotation (unreviewed entries).

Member: mannonate dehydratase (EC 4.2.1.8). Genes: uxuA (Xedl_03522, A0A1Q5THT4)
  D-mannonate = 2-dehydro-3-deoxy-D-gluconate + H2O [RHEA:20097]
Member: glucuronate isomerase (EC 5.3.1.12). Genes: uxaC (Xedl_03524, A0A1Q5THS9)
  aldehydo-D-galacturonate = keto-D-tagaturonate [RHEA:27702]
  D-glucuronate = D-fructuronate [RHEA:13049]
